Organism: Sus scrofa

Inferred computationally, by protein orthology, from the curated human pathway; names of forms and residue numbers follow that pathway's proteins.

Steps (the source gives no order):

(1) CASP5 cleaves IL1B at D27
Inputs: Homologues of IL1B(1-269)
Outputs: Homologues of IL1B(1-27)
Location: cytosol
Catalysed by: activated CASP5, cysteine-type endopeptidase activity (EC 3.4.22.-)
Where:
  Homologues of IL1B(1-269) = any of IL1B(1-269), IL1B(1-269) homologue A0A287AFR7, LOC110255300(1-269), LOC110258578(1-269)
  Homologues of IL1B(1-27) = any of IL1B(1-27), IL1B(1-27) (LOC110255300), IL1B(1-27) (LOC110258578)
  activated CASP5 = complex of 2 CASP5(137-327):CASP5(347-434)
  CASP5(137-327):CASP5(347-434) = complex of LOC100522887(137-327), LOC100522887(347-434)
References, PMID: 38837391, 38103201
Follows, from another pathway: CASP5 autocatalysis on LPS micelles

(2) CASP5 cleaves IL18 at D36
Inputs: Homologues of IL18(1-193)
Outputs: Homologues of IL18(37-193) + Homologues of IL18(1-36)
Location: cytosol
Catalysed by: activated CASP5, cysteine-type endopeptidase activity (EC 3.4.22.-)
Where:
  Homologues of IL18(1-193) = any of IL18(1-193)
  Homologues of IL18(37-193) = any of IL18(37-193)
  Homologues of IL18(1-36) = any of IL18(1-36)
References, PMID: 26375003, 31690840, 38837391, 26375259, 38103201, 33692549, 37993712, 37993714
Follows, from another pathway: CASP5 autocatalysis on LPS micelles
Leads on, in another pathway, to: Interleukin-1 family are secreted

(3) CASP5 cleaves GSDMD
Inputs: GSDMD
Outputs: GSDMD(1-275) + GSDMD(276-484)
Location: cytosol
Catalysed by: activated CASP5, cysteine-type endopeptidase activity (EC 3.4.22.-)
Inhibitors (-): Caspase-3
Where:
  Caspase-3 = complex of 2 CASP3(29-175):CASP3(176-277)
  CASP3(29-175):CASP3(176-277) = complex of CASP3(176-277), CASP3(29-175)
References, PMID: 27418190, 31690840, 26375259, 27339137, 29990470, 27383986, 26375003, 28928145, 31097341, 29177860, 32109412, 33692549, 29195811, 27281216, 29891674, 26508369, 25119034
Follows, from another pathway: CASP5 autocatalysis on LPS micelles
Leads on, in another pathway, to: GSDMD (1-275) binds bacterial cardiolipin; GSDMD (1-275) binds PIPs; GSDMD (1-275) binds cardiolipin

Participating genes (8): A0A287AFR7, CASP3, GSDMD, IL18, IL1B, LOC100522887, LOC110255300, LOC110258578

These steps make up the pathway: CASP5-mediated substrate cleavage
Reactome R-SSC-9960525; GO: pyroptotic inflammatory response (GO:0070269)

Part of: Activation of inflammatory caspases

References, PMID: 27418190, 31690840, 26375259, 27339137, 29990470, 27383986, 37993712, 37993714, 26375003, 38837391, 28928145, 31097341, 38103201, 32109412, 29177860, 33692549, 30916891, 27281216, 29891674, 25119034